Organism: Salvia bowleyana
Source: MapMan bin assignment (PLAZA 5.0)

Genes assigned to this bin (3):
- SalBow6G5011
- SalBow6G5851
- SalBow8G1326

MapMan bin: Coenzyme metabolism > FMN/FAD biosynthesis > bifunctional GTP cyclohydrolase II (RibA) and DHBP synthase (RibB)
Identifier: 7.10.3
Parent bin: Coenzyme metabolism > FMN/FAD biosynthesis
